DUMP biosynthesis in Eleutherodactylus coqui

Class: Pyrimidine metabolism. Proteins placed by automatic annotation (unreviewed entries).

Sub-pathway: dUMP from dCTP (dUTP route)
Step 2 of 2: dUTP diphosphatase (EC 3.6.1.23). Genes: GDO78_005362 (A0A8J6FJU6)
  dUTP + H2O = dUMP + diphosphate + H(+) [RHEA:10248]
